One subsystem of EMBL GEMs Streptomyces griseus subsp griseus NBRC 13350, a genome-scale metabolic model of Streptomyces griseus subsp griseus NBRC 13350: 7 reactions and 1 gene.
The model file names no subsystems; reactions are grouped by the subsystem or pathway that their identifiers have in BiGG, VMH, KEGG or MetaCyc, so a group may be only a fragment of its pathway.

1. FMN dependent monooxygenase  ethanesulfonate
   O2 + Ethanesulfonate + Flavin mononucleotide reduced -> Acetaldehyde + FMN + H+ + H2O + Sulfite  (cytosol)
   Genes: WP_012381863.1

2. FmnRD dependent monooxygenase  methanesulfonate
   Methanesulfonate + O2 + Flavin mononucleotide reduced -> Formaldehyde + FMN + H+ + H2O + Sulfite  (cytosol)
   Genes: WP_012381863.1

3. FMN dependent monooxygenase  butanesulfonate
   O2 + Butanesulfonate + Flavin mononucleotide reduced -> Butanal + FMN + H+ + H2O + Sulfite  (cytosol)
   Genes: WP_012381863.1

4. FMN dependent monooxygenase  hexanesulfonate
   O2 + Flavin mononucleotide reduced + Hexanesulfonate -> FMN + H+ + H2O + Sulfite + Hexanal  (cytosol)
   Genes: WP_012381863.1

5. FMN dependent monooxygenase  taurine
   O2 + Taurine + Flavin mononucleotide reduced -> FMN + H+ + H2O + Sulfite + Aminoacetaldehyde  (cytosol)
   Genes: WP_012381863.1

6. FMN dependent monooxygenase  sulfoacetate
   O2 + Flavin mononucleotide reduced + Sulfoacetate -> FMN + Glyoxylate + H+ + H2O + Sulfite  (cytosol)
   Genes: WP_012381863.1

7. FMN dependent monooxygenase  isethionate
   O2 + Flavin mononucleotide reduced + Isethionate -> FMN + Glycolaldehyde + H+ + H2O + Sulfite  (cytosol)
   Genes: WP_012381863.1

Subsystem: Phosphate and sulfur